XMP biosynthesis via salvage pathway in Albidovulum inexpectatum

Class: Purine metabolism. Proteins placed by automatic annotation (unreviewed entries).

Sub-pathway: XMP from xanthine
Step 1 of 1: xanthine phosphoribosyltransferase (EC 2.4.2.22); hypoxanthine phosphoribosyltransferase (EC 2.4.2.8). Genes: gpt (LV82_00893, A0A2S5JJV9)
  XMP + diphosphate = xanthine + 5-phospho-alpha-D-ribose 1-diphosphate [RHEA:10800]
  IMP + diphosphate = hypoxanthine + 5-phospho-alpha-D-ribose 1-diphosphate [RHEA:17973]
  GMP + diphosphate = guanine + 5-phospho-alpha-D-ribose 1-diphosphate [RHEA:25424]
